Organism: Paenibacillus montanisoli. Proteins placed by automatic annotation (unreviewed entries).

Sub-pathway: dUMP from dCTP (dUTP route)
Step 2 of 2: dUTP diphosphatase (EC 3.6.1.23). Genes: dut (DL346_12445, A0A328U424)
  dUTP + H2O = dUMP + diphosphate + H(+) [RHEA:10248]

Pathway: dUMP biosynthesis (pyrimidine metabolism) in Paenibacillus montanisoli.
